Organism: Nitrospirillum amazonense. Proteins placed by automatic annotation (unreviewed entries).

Sub-pathway: cob(II)yrinate a,c-diamide from sirohydrochlorin (anaerobic route)
Step 6 of 10: cobalt-precorrin-5B (C(1))-methyltransferase (EC 2.1.1.195). Genes: cbiD (FBZ88_13819, A0A560EUG9), cbiD (FBZ90_108215, A0A560H4W1)
  Co-precorrin-5B + S-adenosyl-L-methionine = Co-precorrin-6A + S-adenosyl-L-homocysteine [RHEA:26285]
Step 10 of 10: cobyrinate a,c-diamide synthase (glutamine-hydrolyzing) (EC 6.3.5.11). Genes: cbiA (FBZ88_13821, A0A560EUH1), cbiA (FBZ90_108217, A0A560H4J2)
  cob(II)yrinate + 2 L-glutamine + 2 ATP + 2 H2O = cob(II)yrinate a,c diamide + 2 L-glutamate + 2 ADP + 2 phosphate + 2 H(+) [RHEA:26289]

Sub-pathway: adenosylcobalamin from cob(II)yrinate a,c-diamide
Step 2 of 7: corrinoid adenosyltransferase (EC 2.5.1.17). Genes: FBZ88_12664 (A0A560F690), FBZ88_108138 (A0A560FXL5)
  2 cob(II)yrinate a,c diamide + reduced [electron-transfer flavoprotein] + 2 ATP = 2 adenosylcob(III)yrinate a,c-diamide + 2 triphosphate + oxidized [electron-transfer flavoprotein] + 3 H(+) [RHEA:11528]
  2 cob(II)alamin + reduced [electron-transfer flavoprotein] + 2 ATP = 2 adenosylcob(III)alamin + 2 triphosphate + oxidized [electron-transfer flavoprotein] + 3 H(+) [RHEA:28671]
Step 2 of 7: corrinoid adenosyltransferase (EC 2.5.1.17). Genes: FBZ90_10720 (A0A560H741), FBZ90_105226 (A0A560HAP0)
  2 cob(II)alamin + reduced [electron-transfer flavoprotein] + 2 ATP = 2 adenosylcob(III)alamin + 2 triphosphate + oxidized [electron-transfer flavoprotein] + 3 H(+) [RHEA:28671]
  2 cob(II)yrinate a,c diamide + reduced [electron-transfer flavoprotein] + 2 ATP = 2 adenosylcob(III)yrinate a,c-diamide + 2 triphosphate + oxidized [electron-transfer flavoprotein] + 3 H(+) [RHEA:11528]
Step 5 of 7: adenosylcobinamide-phosphate guanylyltransferase (EC 2.7.7.62); adenosylcobinamide kinase (EC 2.7.1.156). Genes: FBZ88_108137 (A0A560FXQ1), FBZ90_105227 (A0A560HCZ9)
  adenosylcob(III)inamide phosphate + GTP + H(+) = adenosylcob(III)inamide-GDP + diphosphate [RHEA:22712]
  adenosylcob(III)inamide + GTP = adenosylcob(III)inamide phosphate + GDP + H(+) [RHEA:15765]
  adenosylcob(III)inamide + ATP = adenosylcob(III)inamide phosphate + ADP + H(+) [RHEA:15769]
Step 7 of 7: adenosylcobinamide-GDP ribazoletransferase (EC 2.7.8.26). Genes: cobS (FBZ88_12619, A0A560F650)
  alpha-ribazole + adenosylcob(III)inamide-GDP = adenosylcob(III)alamin + GMP + H(+) [RHEA:16049]
  alpha-ribazole 5'-phosphate + adenosylcob(III)inamide-GDP = adenosylcob(III)alamin 5'-phosphate + GMP + H(+) [RHEA:23560]
Step 7 of 7: adenosylcobinamide-GDP ribazoletransferase (EC 2.7.8.26). Genes: cobS (FBZ90_10763, A0A560H5U3)
  alpha-ribazole 5'-phosphate + adenosylcob(III)inamide-GDP = adenosylcob(III)alamin 5'-phosphate + GMP + H(+) [RHEA:23560]
  alpha-ribazole + adenosylcob(III)inamide-GDP = adenosylcob(III)alamin + GMP + H(+) [RHEA:16049]

Not placed at a step:
Member: threonine-phosphate decarboxylase (EC 4.1.1.81). Genes: FBZ88_108142 (A0A560FXL8), FBZ90_105222 (A0A560HCG3)
  O-phospho-L-threonine + H(+) = (R)-1-aminopropan-2-yl phosphate + CO2 [RHEA:11492]
Other members. Genes: FBZ88_13818 (A0A560EUG8), FBZ88_13814 (A0A560EUJ3), FBZ88_13815 (A0A560EUK1), FBZ88_13812 (A0A560EUL1), FBZ88_13816 (A0A560EUM4), FBZ88_13813 (A0A560EUS2), FBZ88_12616 (A0A560F653), cobD (FBZ88_108141, A0A560FXL0), cobQ (FBZ88_108139, A0A560FXM0), FBZ90_108210 (A0A560H4F4), FBZ90_108209 (A0A560H4F5), FBZ90_108211 (A0A560H4H6), FBZ90_108212 (A0A560H4L6), FBZ90_10766 (A0A560H5W2), FBZ90_108208 (A0A560H695), FBZ90_108214 (A0A560H6M5), cobQ (FBZ90_105225, A0A560HAP4), cobD (FBZ90_105223, A0A560HDC8)

Pathway: adenosylcobalamin biosynthesis (cofactor biosynthesis) in Nitrospirillum amazonense.
